UDP-alpha-D-glucuronate biosynthesis in Perkinsus marinus ATCC 50983

Class: Nucleotide-sugar biosynthesis. Proteins placed by automatic annotation (unreviewed entries).

Sub-pathway: UDP-alpha-D-glucuronate from UDP-alpha-D-glucose
Step 1 of 1: UDP-glucose 6-dehydrogenase (EC 1.1.1.22). Genes: Pmar_PMAR025860 (C5LUX2)
  UDP-alpha-D-glucose + 2 NAD(+) + H2O = UDP-alpha-D-glucuronate + 2 NADH + 3 H(+) [RHEA:23596]
